# Leptospira interrogans FMAS_PN3

Carbohydrate-active enzymes of this genome, by CAZy family (locus or protein name [GenBank protein]).
Taxonomy ID: 173
Lineage: cellular organisms; Bacteria; Pseudomonadati; Spirochaetota; Leptospiria; Leptospirales; Leptospiraceae; Leptospira
Glycoside Hydrolases (GH) in 15 proteins; GlycosylTransferases (GT) in 48 proteins; Carbohydrate Esterases (CE) in 1 proteins; Carbohydrate-Binding Modules (CBM) in 6 proteins

GH3
  FH598_07315 [UML73567.1]
GH5
  FH598_18220 [UML74293.1]
GH13
  FH598_11510 [UML71239.1]
GH18
  FH598_08795 [UML73840.1]
  FH598_02740 [UML72763.1]
  FH598_17310 [UML72288.1]
GH23
  FH598_18510 [UML74075.1]
  FH598_03795 [UML72948.1]
GH25
  FH598_05660 [UML73270.1]
GH31
  FH598_05895 [UML73314.1]
GH36
  FH598_06000 [UML73335.1]
GH42
  FH598_00570 [UML72378.1]
GH102
  FH598_16095 [UML72065.1]
GH171
  FH598_02800 [UML72774.1]
  FH598_09615 [UML70896.1]
GT2
  FH598_09745 [UML70918.1]
  FH598_10730 [UML71091.1]
  FH598_03120 [UML72832.1]
  FH598_09825 [UML70932.1]
  FH598_02680 [UML72755.1]
  FH598_10740 [UML71093.1]
  FH598_10770 [UML71099.1]
  FH598_06760 [UML73467.1]
  FH598_10735 [UML71092.1]
  FH598_10765 [UML71098.1]
  FH598_09335 [UML70844.1]
  FH598_03190 [UML72844.1]
  FH598_10775 [UML71100.1]
  FH598_05785 [UML73293.1]
  FH598_05445 [UML73231.1]
GT4
  FH598_18050 [UML74260.1]
  FH598_01440 [UML72536.1]
  FH598_10820 [UML71109.1]
  FH598_14630 [UML71799.1]
  FH598_08360 [UML73759.1]
  FH598_14800 [UML71832.1]
  FH598_08955 [UML73868.1]
  FH598_17200 [UML72267.1]
  FH598_01430 [UML72534.1]
  FH598_01435 [UML72535.1]
GT9
  FH598_08950 [UML73867.1]
  FH598_06845 [UML73483.1]
GT19
  FH598_12965 (LpxB) [UML71503.1]
GT26
  FH598_09765 [UML70921.1]
GT28
  FH598_09520 [UML70878.1]
GT30
  FH598_11465 [UML71230.1]
GT51
  FH598_12460 [UML71410.1]
  FH598_16210 [UML72087.1]
  FH598_08885 (PbpC) [UML73942.1]
  FH598_13170 [UML71538.1]
  FH598_13295 [UML71561.1]
  FH598_15035 [UML71874.1]
GT89
  FH598_19020 [UML74166.1]
  FH598_09805 [UML70929.1]
GT119
  FH598_06600 (RodA) [UML73439.1]
  FH598_09525 [UML70879.1]
GT121
  FH598_08960 [UML73869.1]
  FH598_09340 [UML70845.1]
GTnc
  FH598_18045 [UML74259.1]
  FH598_10940 [UML71131.1]
  FH598_10800 [UML71105.1]
  FH598_10860 [UML71116.1]
  FH598_10790 [UML71103.1]
CE11
  FH598_08390 (LpxC) [UML73765.1]
CBM50
  FH598_17015 [UML72231.1]
  FH598_01780 [UML72597.1]
  FH598_05320 [UML73211.1]
  FH598_08065 [UML73706.1]
CBM50+CBM50
  FH598_13180 [UML71540.1]
CBMnc
  FH598_10130 [UML70988.1]